EMBL GEMs Sulfurovum riftiae 1812E: Alternate Carbon Metabolism
Organism: Sulfurovum riftiae 1812E
29 reactions and 26 genes.
The model file names no subsystems; reactions are grouped by the subsystem or pathway that their identifiers have in BiGG, VMH, KEGG or MetaCyc, so a group may be only a fragment of its pathway.

1. Arabinose-5-phosphate isomerase, EC 5.3.1.13
   D-Ribulose 5-phosphate <=> D-Arabinose 5-phosphate  (cytosol)
   Genes: WP_067332412.1

2. N-acetylmuramate 6-phosphate hydrolase, EC 4.2.1.126
   N-acetylmuramate 6-phosphate + H2O => N-Acetyl-D-glucosamine 6-phosphate + D-Lactate  (cytosol)

3. N-acetylglucosamine-6-phosphate deacetylase, EC 3.5.1.25
   N-Acetyl-D-glucosamine 6-phosphate + H2O => Acetate + D-Glucosamine 6-phosphate  (cytosol)
   Genes: WP_067331713.1

4. Aldehyde dehydrogenase (butanal, NAD)
   Butanal + H2O + NAD+ => Butyrate (n-C4:0) + 2 H+ + NADH  (cytosol)
   Genes: WP_067329956.1

5. Butyraldehyde:ferredoxin oxidoreductase
   Butanal + H2O + Ferredoxin (oxidized form 4:2) <=> Butyrate (n-C4:0) + 3 H+ + Ferredoxin (reduced form 4:2)  (cytosol)

6. 4-methyl-2-oxopentaoate dehydrogenase (ferredoxin)
   4-Methyl-2-oxopentanoate + CoA + Ferredoxin (oxidized form 4:2) <=> CO2 + H+ + Isovaleryl-CoA + Ferredoxin (reduced form 4:2)  (cytosol)

7. 3-methyl-2-oxobutanoate dehydrogenase (ferredoxin)
   3-Methyl-2-oxobutanoate + CoA + Ferredoxin (oxidized form 4:2) <=> CO2 + H+ + Isobutyryl-CoA + Ferredoxin (reduced form 4:2)  (cytosol)

8. L-fucose isomerase, EC 5.3.1.3
   D Arabinose <=> D-Ribulose  (cytosol)
   Genes: WP_067329166.1

9. 3,5-cyclic-nucleotide phosphodiesterase
   H2O + Cyclic diguanosine monophosphate => H+ + 5-Phosphoguanylyl(3->5)guanosine  (cytosol)
   Genes: WP_067329045.1 or WP_067329047.1 or WP_067331047.1 or WP_067331940.1 or WP_067331972.1 or WP_082792136.1

10. Glycerol-3-phosphate dehydrogenase (NADP), EC 1.1.1.94
   Glycerol 3-phosphate + NADP+ <=> Dihydroxyacetone phosphate + H+ + NADPH  (cytosol)
   Genes: WP_067328534.1

11. Alkaline phosphatase, EC 3.1.3.2
   Dihydroxyacetone phosphate + H2O => Dihydroxyacetone + Phosphate  (cytosol)
   Genes: WP_082792033.1

12. Lactaldehyde dehydrogenase, EC 1.2.1.22
   H2O + L-Lactaldehyde + NAD+ => 2 H+ + L-Lactate + NADH  (cytosol)
   Genes: WP_067329956.1

13. 2-methylcitrate synthase, EC 2.3.3.5
   H2O + Oxaloacetate + Propanoyl-CoA => 2-Methylcitrate + CoA + H+  (cytosol)

14. 2-methylcitrate dehydratase, EC 4.2.1.79
   2-Methylcitrate => Cis-2-Methylaconitate + H2O  (cytosol)

15. 2-methylisocitrate dehydratase, EC 4.2.1.99
   Cis-2-Methylaconitate + H2O <=> Methylisocitrate  (cytosol)
   Genes: WP_067328629.1

16. Methylisocitrate lyase, EC 4.1.3.30
   Methylisocitrate <=> Pyruvate + Succinate  (cytosol)

17. Phosphoglycolate phosphatase, EC 3.1.3.18
   2-Phosphoglycolate + H2O => Glycolate + Phosphate  (cytosol)
   Genes: WP_067330248.1 or WP_067332193.1

18. Phosphomannomutase, EC 5.4.2.8
   D-Mannose 1-phosphate <=> D-Mannose 6-phosphate  (cytosol)
   Genes: WP_067331174.1

19. Mannose-6-phosphate isomerase, EC 5.3.1.8
   D-Mannose 6-phosphate <=> D-Fructose 6-phosphate  (cytosol)
   Genes: WP_067331034.1

20. Mannose 6-phosphate phosphatase
   H2O + D-Mannose 6-phosphate => D-Mannose + Phosphate  (cytosol)
   Genes: WP_067330910.1

21. Hexokinase (D-mannose:ATP), EC 2.7.1.7
   ATP + D-Mannose => ADP + H+ + D-Mannose 6-phosphate  (cytosol)

22. Phosphopentomutase, EC 5.4.2, 5.4.2.2, 5.4.2.7
   Alpha-D-Ribose 1-phosphate <=> Alpha-D-Ribose 5-phosphate  (cytosol)
   Genes: WP_067330976.1

23. Phosphopentomutase 2 (deoxyribose), EC 5.4.2.7
   2-Deoxy-D-ribose 1-phosphate <=> 2-Deoxy-D-ribose 5-phosphate  (cytosol)
   Genes: WP_067330976.1

24. Deoxyribose-phosphate aldolase, EC 4.1.2.4
   2-Deoxy-D-ribose 5-phosphate => Acetaldehyde + Glyceraldehyde 3-phosphate  (cytosol)
   Genes: WP_067330974.1

25. Aldehyde dehydrogenase (acetaldehyde, NAD), EC 1.2.1.5
   Acetaldehyde + H2O + NAD+ => Acetate + 2 H+ + NADH  (cytosol)
   Genes: WP_067329956.1

26. Phosphate acetyltransferase, EC 2.3.1.8
   Phosphate + Propanoyl-CoA => CoA + Propanoyl phosphate  (cytosol)
   Genes: WP_067331274.1

27. Propionate kinase, EC 2.7.2.15
   ADP + Propanoyl phosphate <=> ATP + Propionate (n-C3:0)  (cytosol)
   Genes: WP_067331276.1

28. UDPglucose 4-epimerase, EC 5.1.3.2
   UDPglucose <=> UDPgalactose  (cytosol)
   Genes: WP_067328765.1 or WP_067329294.1 or WP_067330485.1 or WP_067331172.1

29. Uridine hydrolase, EC 3.2.2.3
   H2O + Uridine => D-Ribose + Uracil  (cytosol)